Menaquinone biosynthesis in Simplicispira suum

Class: Quinol/quinone metabolism. Proteins placed by automatic annotation (unreviewed entries).

Sub-pathway: menaquinol from 1,4-dihydroxy-2-naphthoate
Step 2 of 2: demethylmenaquinone methyltransferase (EC 2.1.1.163); 2-methoxy-6-polyprenyl-1,4-benzoquinol methylase (EC 2.1.1.201). Genes: ubiE (C6571_03845, A0A2S0MXB6)
  a 2-demethylmenaquinol + S-adenosyl-L-methionine = a menaquinol + S-adenosyl-L-homocysteine + H(+) [RHEA:42640]
  a 2-methoxy-6-(all-trans-polyprenyl)benzene-1,4-diol + S-adenosyl-L-methionine = a 5-methoxy-2-methyl-3-(all-trans-polyprenyl)benzene-1,4-diol + S-adenosyl-L-homocysteine + H(+) [RHEA:28286]

Not placed at a step:
Other members. Genes: C6571_01725 (A0A2S0MWK0), C6571_17920 (A0A2S0N5D0)
